D-alanine biosynthesis in Cohnella xylanilytica

Class: Amino-acid biosynthesis. Proteins placed by automatic annotation (unreviewed entries).

Sub-pathway: D-alanine from L-alanine
Step 1 of 1: alanine racemase (EC 5.1.1.1). Genes: vanT (H7B90_06065, A0A841TRF3), alr (H7B90_20085, A0A841U1P7), alr (H7B90_31300, A0A841U5P6)
  L-alanine = D-alanine [RHEA:20249]
